Organism: Pisum sativum

Inferred computationally, by protein orthology, from the curated rice pathway; names of forms and residue numbers follow that pathway's proteins.

Steps:

Step 1: (-)-(4S)-limonene synthase
Reaction: GPP => (-)-limonene + PPi
Compartment: plastid stroma
Enzyme or catalyst: Psat4g072800, (4S)-limonene synthase activity (EC 4.2.3.16)
Where:
  GPP = geranyl diphosphate
  (-)-limonene = (4S)-limonene

Participating genes (1): Psat4g072800

Pathway: Oleoresin monoterpene volatiles biosynthesis
Plant Reactome R-PSA-1119593; GO: monoterpene biosynthetic process (GO:0043693)

Parent pathway: Secondary metabolism